Path2Models BMID000000142775: Glycine, serine and threonine metabolism
Organism: Phaeobacter gallaeciensis (strain ATCC 700781 / DSM 17395 / CIP 105210 / NBRC 16654 / BS107)
39 reactions and 57 genes.
The model assigns no subsystems; reactions are grouped by the KEGG pathway of their KEGG reaction, so a group may be only a fragment of its pathway. Arrows are two-way because the pipeline did not curate directions.

1. ATP:L-aspartate 4-phosphotransferase, EC 2.7.2.4
   ATP + L-aspartate(1-) <-> 4-phosphonato-L-aspartic acid(2-) + ADP  (intracellular)
   Genes: PGA1_c23510
   KEGG R00480

2. L-Aspartate-4-semialdehyde:NADP+ oxidoreductase (phosphorylating), EC 1.2.1.11
   H(+) + 4-phosphonato-L-aspartic acid(2-) + NADPH <-> L-aspartate 4-semialdehyde + NADP(+) + phosphate  (intracellular)
   Genes: PGA1_c31480
   KEGG R02291

3. L-Homoserine:NAD+ oxidoreductase, EC 1.1.1.3
   H(+) + NADH(2-) + L-aspartate 4-semialdehyde <-> L-homoserine zwitterion + NAD(+)  (intracellular)
   Genes: PGA1_c08650
   KEGG R01773

4. L-homoserine:NADP+ oxidoreductase, EC 1.1.1.3
   H(+) + L-aspartate 4-semialdehyde + NADPH <-> L-homoserine zwitterion + NADP(+)  (intracellular)
   Genes: PGA1_c08650
   KEGG R01775

5. D-Glycerate:NADP+ 2-oxidoreductase, EC 1.1.1.79, 1.1.1.81, 1.1.1.92
   H(+) + 3-hydroxypyruvate + NADPH <-> D-glycerate + NADP(+)  (intracellular)
   Genes: PGA1_c26570 or PGA1_c31360
   KEGG R01392

6. D-Glycerate:NAD+ 2-oxidoreductase, EC 1.1.1.26, 1.1.1.29, 1.1.1.79, 1.1.1.81
   H(+) + NADH(2-) + 3-hydroxypyruvate <-> D-glycerate + NAD(+)  (intracellular)
   Genes: PGA1_c26570 or PGA1_c31360
   KEGG R01388

7. 3-Phospho-D-glycerate:NAD+ 2-oxidoreductase, EC 1.1.1.95
   H(+) + NADH(2-) + 3-phospho-hydroxypyruvate <-> 3-phospho-D-glycerate + NAD(+)  (intracellular)
   Genes: PGA1_c36140
   KEGG R01513

8. 2-Phospho-D-glycerate 2,3-phosphomutase, EC 5.4.2.1, 5.4.2.4
   3-phospho-D-glycerate <-> 2-phospho-D-glycerate  (intracellular)
   Genes: PGA1_c02770 or PGA1_c04360 or PGA1_c20420
   KEGG R01518

9. L-threonine:NAD+ oxidoreductase, EC 1.1.1.103
   2 H(+) + NADH(2-) + L-2-amino-3-oxobutanoate <-> L-threonine zwitterion + NAD(+)  (intracellular)
   Genes: PGA1_c34320
   KEGG R01465

10. dihydrolipoylprotein:NAD+ oxidoreductase, EC 1.8.1.4
   H(+) + NADH(2-) + lipoylprotein <-> dihydrolipoylprotein + NAD(+)  (intracellular)
   Genes: PGA1_78p00260 or PGA1_c03550 or PGA1_c17390 or PGA1_c23190
   KEGG R03815

11. S-aminomethyldihydrolipoylprotein:(6S)-tetrahydrofolate aminomethyltransferase (ammonia-forming), EC 2.1.2.10
   NH4(+) + dihydrolipoylprotein + (6R)-5,10-methylenetetrahydrofolate <-> (6S)-5,6,7,8-tetrahydrofolate + S(8)-aminomethyldihydrolipoylprotein  (intracellular)
   Genes: PGA1_262p01830 or PGA1_78p00290 or PGA1_c11870 or PGA1_c24580
   KEGG R04125

12. glycine:lipoylprotein oxidoreductase (decarboxylating and acceptor-aminomethylating), EC 1.4.4.2
   CO(2) + S(8)-aminomethyldihydrolipoylprotein <-> glycine + lipoylprotein  (intracellular)
   Genes: PGA1_78p00310
   KEGG R03425

13. L-Serine:glyoxylate aminotransferase, EC 2.6.1.45
   L-serine + glyoxylate <-> glycine + 3-hydroxypyruvate  (intracellular)
   Genes: PGA1_c23940 or PGA1_c11870 or PGA1_c24580
   KEGG R00588

14. L-Allothreonine acetaldehyde-lyase, EC 4.1.2.48, 4.1.2.49, 4.1.2.5
   glycine + acetaldehyde <-> L-allothreonine zwitterion  (intracellular)
   Genes: PGA1_c25010
   KEGG R06171

15. sarcosine:oxygen oxidoreductase (demethylating), EC 1.5.3.1
   H2O + sarcosine + dioxygen <-> hydrogen peroxide + glycine + formaldehyde  (intracellular)
   Genes: PGA1_262p01490 or PGA1_262p01500 or PGA1_262p01510 or PGA1_262p01520 or PGA1_c08750 or PGA1_c08755 or PGA1_c08760 or PGA1_c08770 or PGA1_c19140 or PGA1_c19150 or PGA1_c19160 or PGA1_c19170
   KEGG R00610

16. N,N-dimethylglycine:electron-transfer flavoprotein oxidoreductase (demethylating), EC 1.5.8.4
   H2O + Electron-transferring flavoprotein + N,N-dimethylglycine zwitterion <-> a reduced electron-transfer flavoprotein + sarcosine + formaldehyde  (intracellular)
   Genes: PGA1_262p01400 or PGA1_c14040 or PGA1_c25540 or PGA1_c28230 or PGA1_c33130
   KEGG R01565

17. sarcosine:electron-transfer flavoprotein oxidoreductase (demethylating), EC 1.5.8.3
   H2O + Electron-transferring flavoprotein + sarcosine <-> a reduced electron-transfer flavoprotein + glycine + formaldehyde  (intracellular)
   Genes: PGA1_262p01490 or PGA1_262p01500 or PGA1_262p01510 or PGA1_262p01520 or PGA1_c08750 or PGA1_c08755 or PGA1_c08760 or PGA1_c08770 or PGA1_c19140 or PGA1_c19150 or PGA1_c19160 or PGA1_c19170
   KEGG R00611

18. 5,10-Methylenetetrahydrofolate:glycine hydroxymethyltransferase, EC 2.1.2.1
   (6R)-5,10-methylenetetrahydrofolate + H2O + glycine <-> L-serine + (6S)-5,6,7,8-tetrahydrofolate  (intracellular)
   Genes: PGA1_c11870 or PGA1_c24580 or PGA1_262p01830 or PGA1_78p00290
   KEGG R00945

19. L-Serine:pyruvate aminotransferase, EC 2.6.1.51
   pyruvate + L-serine <-> L-alanine zwitterion + 3-hydroxypyruvate  (intracellular)
   Genes: PGA1_c23940
   KEGG R00585

20. O-phospho-L-serine phosphohydrolase, EC 3.1.3.2, 3.1.3.26, 3.1.3.3, 3.1.3.8
   H2O + O-phospho-L-serine <-> L-serine + phosphate  (intracellular)
   Genes: PGA1_c36160
   KEGG R00582

21. L-serine ammonia-lyase, EC 4.2.1.13, 4.3.1.15, 4.3.1.17, 4.3.1.19
   NH4(+) + pyruvate <-> L-serine  (intracellular)
   Genes: PGA1_c23770 or PGA1_c04590 or PGA1_c34900 or PGA1_c36290
   KEGG R00220

22. CDP-diacylglycerol:L-serine 3-phosphatidyltransferase, EC 2.7.8.8
   H(+) + CMP + 3-sn-phosphatidyl-L-serine <-> a CDP-diacylglycerol + L-serine  (intracellular)
   Genes: PGA1_c29620
   KEGG R01800

23. L-serine hydro-lyase [adding 1-C-(indol-3-yl)glycerol 3-phosphate; L-tryptophan and glyceraldehyde-3-phosphate-forming], EC 4.2.1.20
   H2O + D-glyceraldehyde 3-phosphate + L-tryptophan zwitterion <-> L-serine + (1S,2R)-1-C-(indol-3-yl)glycerol 3-phosphate(2-)  (intracellular)
   Genes: PGA1_c04870 or PGA1_c04930
   KEGG R02722

24. L-threonine acetaldehyde-lyase (glycine-forming), EC 4.1.2.48, 4.1.2.5
   glycine + acetaldehyde <-> L-threonine zwitterion  (intracellular)
   Genes: PGA1_c25010
   KEGG R00751

25. L-threonine ammonia-lyase (2-oxobutanoate-forming), EC 4.3.1.19
   NH4(+) + 2-oxobutanoate <-> L-threonine zwitterion  (intracellular)
   Genes: PGA1_c04590 or PGA1_c34900 or PGA1_c36290
   KEGG R00996

26. O-phospho-L-homoserine phosphate-lyase (adding water;L-threonine-forming), EC 4.2.3.1, 4.2.99.2
   O-phosphonato-L-homoserine(2-) + H2O <-> L-threonine zwitterion + phosphate  (intracellular)
   Genes: PGA1_c06310
   KEGG R01466

27. Acetyl-CoA:glycine C-acetyltransferase, EC 2.3.1.29, 2.3.1.37
   H(+) + CoA + L-2-amino-3-oxobutanoate <-> acetyl-CoA(4-) + glycine  (intracellular)
   Genes: PGA1_c34330
   KEGG R00371

28. succinyl-CoA:glycine C-succinyltransferase (decarboxylating), EC 2.3.1.37
   H(+) + glycine + succinyl-CoA(5-) <-> CoA + CO(2) + 5-aminolevulinate  (intracellular)
   Genes: PGA1_c20350
   KEGG R00830

29. Glycine:2-oxoglutarate aminotransferase, EC 2.6.1.4, 2.6.1.44
   2-oxoglutarate + glycine <-> glyoxylate + L-glutamate  (intracellular)
   Genes: PGA1_c23940
   KEGG R00372

30. 3-Phosphoserine:2-oxoglutarate aminotransferase, EC 2.6.1.52
   2-oxoglutarate + O-phospho-L-serine <-> 3-phospho-hydroxypyruvate + L-glutamate  (intracellular)
   Genes: PGA1_c36150
   KEGG R04173

31. L-2,4-diaminobutyrate:2-oxoglutarate 4-aminotransferase, EC 2.6.1.-, 2.6.1.76
   2-oxoglutarate + L-2,4-diazaniumylbutyrate <-> L-aspartate 4-semialdehyde + L-glutamate  (intracellular)
   Genes: PGA1_c07810
   KEGG R06977

32. Glycine:ferricytochrome-c oxidoreductase (deaminating), EC 1.4.2.1
   H2O + 2 ferricytochrome c + glycine <-> 2 H(+) + NH4(+) + 2 ferrocytochrome c + glyoxylate  (intracellular)
   Genes: PGA1_c23940
   KEGG R00364

33. glycine:oxygen oxidoreductase (deaminating), EC 1.4.3.19, 1.4.3.3
   H2O + glycine + dioxygen <-> NH4(+) + hydrogen peroxide + glyoxylate  (intracellular)
   Genes: PGA1_c23940
   KEGG R00366

34. Creatine amidinohydrolase, EC 3.5.3.3
   H2O + creatine zwitterion <-> urea + sarcosine  (intracellular)
   Genes: PGA1_c29630
   KEGG R01566

35. R08557, EC 1.1.1.-, 1.1.1.1, 1.1.99.1
   H(+) + NADH(2-) + betaine aldehyde <-> NAD(+) + choline  (intracellular)
   Genes: PGA1_c21660
   KEGG R08557

36. choline:acceptor 1-oxidoreductase, EC 1.1.99.1
   choline + an oxidized electron acceptor <-> AH2 + betaine aldehyde  (intracellular)
   Genes: PGA1_c21660
   KEGG R01025

37. R08558, EC 1.1.1.-, 1.1.1.1
   H(+) + betaine aldehyde + NADPH <-> NADP(+) + choline  (intracellular)
   Genes: PGA1_c21660
   KEGG R08558

38. R09800, EC 4.2.1.108
   H2O + ectoine zwitterion <-> N-alpha-Acetyl-L-2,4-diaminobutyrate  (intracellular)
   Genes: PGA1_c07820
   KEGG R09800

39. Trimethylaminoacetate:L-homosysteine S-methyltransferase, EC 2.1.1.5
   homocysteine zwitterion + betaine <-> N,N-dimethylglycine zwitterion + L-methionine zwitterion  (intracellular)
   Genes: PGA1_c13370 or PGA1_c16040 or PGA1_c27430
   KEGG R02821

Genes: PGA1_c02770, PGA1_c04360, PGA1_c20420, PGA1_c21660, PGA1_c23940, PGA1_c11870, PGA1_c24580, PGA1_c36140, PGA1_262p01400, PGA1_c14040, PGA1_c25540, PGA1_c28230, PGA1_c33130, PGA1_c25010, PGA1_c23510, PGA1_c36150, PGA1_262p01490, PGA1_262p01500, PGA1_262p01510, PGA1_262p01520, PGA1_c08750, PGA1_c08755, PGA1_c08760, PGA1_c08770, PGA1_c19140, PGA1_c19150, PGA1_c19160, PGA1_c19170, PGA1_c36160, PGA1_262p01830, PGA1_78p00290, PGA1_c04590, PGA1_c34900, PGA1_c36290, PGA1_c06310, PGA1_c34320, PGA1_c34330, PGA1_c31480, PGA1_c23770, PGA1_78p00310, PGA1_c20350, PGA1_c08650, PGA1_c26570, PGA1_c31360, PGA1_78p00260, PGA1_c03550, PGA1_c17390, PGA1_c23190, PGA1_c29630, PGA1_c29620, PGA1_c04870, PGA1_c04930, PGA1_c07820, PGA1_c07810, PGA1_c13370, PGA1_c16040, PGA1_c27430